AGORA2 Lachnospiraceae nov ERR171283: Pentose phosphate pathway
Organism: Lachnospiraceae nov ERR171283
18 reactions and 24 genes.
Reactions are grouped by the subsystem they have in other AGORA2 strains.

reaction | equation | compartment | EC | gene rule | PMID
Deoxyribokinase | ATP + 2-deoxy-D-ribose => 2-deoxy-D-ribose 5-phosphate(2-) + ADP + proton | cytoplasm | 2.7.1.15 | ERR171283.contigs.RAST.CDS.1946 or ERR171283.contigs.RAST.CDS.1787 | -
2-Deoxy-D-ribose-5-phosphate acetaldehyde-lyase | 2-deoxy-D-ribose 5-phosphate(2-) <=> Acetaldehyde + Glyceraldehyde 3-phosphate | cytoplasm | 4.1.2.4 | ERR171283.contigs.RAST.CDS.1662 | -
2-dehydro-3-deoxy-D-gluconate-6-phosphate | 2-Dehydro-3-deoxy-D-gluconate 6-phosphate <=> Glyceraldehyde 3-phosphate + Pyruvate | cytoplasm | 4.1.2.14 | ERR171283.contigs.RAST.CDS.2619 and ERR171283.contigs.RAST.CDS.2619 | -
Transaldolase | Glyceraldehyde 3-phosphate + Sedoheptulose 7-phosphate <=> D-Erythrose 4-phosphate + D-Fructose 6-phosphate | cytoplasm | 2.2.1.2 | ERR171283.contigs.RAST.CDS.174 | -
Sedoheptulose 1,7-bisphosphate D-glyceraldehyde-3-phosphate-lyase | Sedoheptulose 1,7-bisphosphate <=> Dihydroxyacetone phosphate + D-Erythrose 4-phosphate | cytoplasm | 4.1.2.13 | ERR171283.contigs.RAST.CDS.1768 | -
Transketolase | D-Erythrose 4-phosphate + D-xylulose 5-phosphate(2-) <=> D-Fructose 6-phosphate + Glyceraldehyde 3-phosphate | cytoplasm | 2.2.1.1 | ERR171283.contigs.RAST.CDS.176 or ERR171283.contigs.RAST.CDS.175 | -
Transketolase | alpha-D-Ribose 5-phosphate + D-xylulose 5-phosphate(2-) <=> Glyceraldehyde 3-phosphate + Sedoheptulose 7-phosphate | cytoplasm | 2.2.1.1 | ERR171283.contigs.RAST.CDS.176 or ERR171283.contigs.RAST.CDS.175 | -
ATPSedoheptulose 7-phosphate 1-phosphotransferase | ATP + Sedoheptulose 7-phosphate => ADP + proton + Sedoheptulose 1,7-bisphosphate | cytoplasm | 2.7.1.11 | ERR171283.contigs.RAST.CDS.3212 or ERR171283.contigs.RAST.CDS.1751 or ERR171283.contigs.RAST.CDS.169 or ERR171283.contigs.RAST.CDS.3205 | -
2-Deoxy-D-Ribose 1-Phosphate 1, 5-Phosphomutase Ec:5.4.2.7 | 2-Deoxy-D-ribose 1-phosphate <=> 2-deoxy-D-ribose 5-phosphate(2-) | cytoplasm | 5.4.2.7 | ERR171283.contigs.RAST.CDS.1659 | -
Phosphopentomutase | alpha-D-Ribose 1-phosphate <=> alpha-D-Ribose 5-phosphate | cytoplasm | 5.4.2.-, 5.4.2.2, 5.4.2.7 | ERR171283.contigs.RAST.CDS.1659 | -
Phosphoribosylpyrophosphate Synthetase | ATP + alpha-D-Ribose 5-phosphate <=> AMP + proton + 5-Phospho-alpha-D-ribose 1-diphosphate | cytoplasm | 2.7.6.1 | ERR171283.contigs.RAST.CDS.2048 or ERR171283.contigs.RAST.CDS.1100 | -
Ribose-5-Phosphate Isomerase | alpha-D-Ribose 5-phosphate <=> D-ribulose 5-phosphate(2-) | cytoplasm | 5.3.1.6 | ERR171283.contigs.RAST.CDS.425 or ERR171283.contigs.RAST.CDS.2440 or ERR171283.contigs.RAST.CDS.427 | -
Ribulose 5-Phosphate 3-Epimerase | D-ribulose 5-phosphate(2-) <=> D-xylulose 5-phosphate(2-) | cytoplasm | 5.1.3.1 | ERR171283.contigs.RAST.CDS.908 or ERR171283.contigs.RAST.CDS.2534 | -
D-Xylulose 5-phosphate D-glyceraldehyde-3-phosphate-lyase | hydrogenphosphate + D-xylulose 5-phosphate(2-) => Acetyl phosphate + Glyceraldehyde 3-phosphate + Water | cytoplasm | 4.1.2.22 | ERR171283.contigs.RAST.CDS.113 | -
Ribokinase | ATP + D-ribose => ADP + proton + alpha-D-Ribose 5-phosphate | cytoplasm | 2.7.1.15 | ERR171283.contigs.RAST.CDS.1787 or ERR171283.contigs.RAST.CDS.1946 | -
D-Ribulokinase | ATP + D-ribulose => ADP + proton + D-ribulose 5-phosphate(2-) | cytoplasm | 2.7.1.47 | ERR171283.contigs.RAST.CDS.2939 | -
L-ribulokinase (L-ribulose) | ATP + L-Ribulose => ADP + proton + L-Ribulose 5-phosphate | cytoplasm | 2.7.1.16 | ERR171283.contigs.RAST.CDS.2939 | -
Xylulokinase | ATP + D-xylulose => ADP + proton + D-xylulose 5-phosphate(2-) | cytoplasm | 2.7.1.17 | ERR171283.contigs.RAST.CDS.993 or ERR171283.contigs.RAST.CDS.2282 | -

Genes: ERR171283.contigs.RAST.CDS.1946, ERR171283.contigs.RAST.CDS.1787, ERR171283.contigs.RAST.CDS.1662, ERR171283.contigs.RAST.CDS.2619, ERR171283.contigs.RAST.CDS.1768, ERR171283.contigs.RAST.CDS.3212, ERR171283.contigs.RAST.CDS.1751, ERR171283.contigs.RAST.CDS.169, ERR171283.contigs.RAST.CDS.3205, ERR171283.contigs.RAST.CDS.1659, ERR171283.contigs.RAST.CDS.2048, ERR171283.contigs.RAST.CDS.1100, ERR171283.contigs.RAST.CDS.2939, ERR171283.contigs.RAST.CDS.908, ERR171283.contigs.RAST.CDS.2534, ERR171283.contigs.RAST.CDS.425, ERR171283.contigs.RAST.CDS.2440, ERR171283.contigs.RAST.CDS.427, ERR171283.contigs.RAST.CDS.174, ERR171283.contigs.RAST.CDS.176, ERR171283.contigs.RAST.CDS.175, ERR171283.contigs.RAST.CDS.113, ERR171283.contigs.RAST.CDS.993, ERR171283.contigs.RAST.CDS.2282